Organism: Kangiella profundi. Proteins placed by automatic annotation (unreviewed entries).

Sub-pathway: D-ribose 5-phosphate from D-ribulose 5-phosphate (non-oxidative stage)
Step 1 of 1: ribose-5-phosphate isomerase (EC 5.3.1.6). Genes: rpiA (CW740_11595, A0A2K9AEL0)
  aldehydo-D-ribose 5-phosphate = D-ribulose 5-phosphate [RHEA:14657]

Pathway: pentose phosphate pathway (carbohydrate degradation) in Kangiella profundi.
